Mineralocorticoid biosynthesis

Organism: Mus musculus
Source: Reactome R-MMU-193993; GO: mineralocorticoid biosynthetic process (GO:0006705)

Inferred computationally, by protein orthology, from the curated human pathway; names of forms and residue numbers follow that pathway's proteins.

Parent pathway: Metabolism of steroid hormones

PMID: 15583024

Steps in order:

Reaction 1: Pregnenolone + NAD+ => pregn-5-ene-3,20-dione + NADH + H+
NAD + PREG -> pregn-5-ene-3,20-dione + H+ + NADH
Location: cytosol
Catalysed by: 3-beta-HSD [endoplasmic reticulum membrane], 3-beta-hydroxy-Delta5-steroid dehydrogenase (NAD+) activity (EC 1.1.1.145)
Where:
  PREG = pregnenolone
  3-beta-HSD = any of HSD3B1 homodimer, HSD3B2 homodimer
  HSD3B1 homodimer = complex of 2 HSD3B1 (Hsd3b6)
  HSD3B2 homodimer = complex of 2 Homologues of HSD3B2
  Homologues of HSD3B2 = any of Hsd3b9, HSD3B2 (Hsd3b6), HSD3B2 (Hsd3b1), HSD3B2, HSD3B2 (Hsd3b3), HSD3B2 (Hsd3b5), HSD3B2 (Hsd3b4)
PMID: 2770297, 2243100, 12832414, 1944309
Followed by: step 2

Reaction 2: Pregn-5-ene-3,20-dione isomerizes to progesterone
pregn-5-ene-3,20-dione -> P4
Location: cytosol
Catalysed by: 3-beta-HSD [endoplasmic reticulum membrane], steroid Delta-isomerase activity (EC 5.3.3.1)
Activated by: glyco-Lutropin [extracellular region]
Where:
  P4 = progesterone
  glyco-Lutropin = complex of CGA {glycosylated residue at 76, glycosylated residue at 102}, LHB {glycosylated residue at 50}
PMID: 2770297, 2243100, 12832414, 1944309
Followed by: step 3
Leads on, in another pathway, to: CYP17A1 17-hydroxylates P4 to 17aHPROG (in Androgen biosynthesis)

Reaction 3: CYP21A2 21-hydroxylates PROG
NADPH + H+ + O2 + P4 -> 11DCORST + H2O + NADP+
Location: cytosol
Catalysed by: CYP21A2 (Cyp21a1) [endoplasmic reticulum membrane], progesterone 21-hydroxylase activity
Where:
  11DCORST = 11-deoxycorticosterone
PMID: 3487786, 3038528

Reaction 4: CYP11B2 oxidises 11DCORST to CORST
2 H+ + 11DCORST + 2 NADPH + O2 -> 2 NADP+ + H2O + CORST
Location: mitochondrial matrix
Catalysed by: Cyp11b2 [mitochondrial inner membrane], steroid 11-beta-monooxygenase activity (EC 1.14.15.4)
Where:
  CORST = corticosterone
PMID: 2592361, 1741400
Followed by: step 5

Reaction 5: CYP11B2 18-hydroxylates CORST to 18HCORST
2 H+ + 2 NADPH + CORST + O2 -> 2 NADP+ + H2O + 18HCORST
Location: mitochondrial matrix
Catalysed by: Cyp11b2 [mitochondrial inner membrane], steroid hydroxylase activity
Where:
  18HCORST = 18-hydroxycorticosterone
PMID: 2256920, 2592361
Followed by: step 6

Reaction 6: CYP11B2 oxidises 18HCORST to ALDO
2 H+ + 2 NADPH + 18HCORST + O2 -> ALDO + 2 NADP+ + 2 H2O
Location: mitochondrial matrix
Catalysed by: Cyp11b2 [mitochondrial inner membrane], steroid hydroxylase activity
Where:
  ALDO = aldosterone
PMID: 2256920, 2592361

Participating genes (11): Cga, Cyp11b2, Cyp21a1, Hsd3b1, Hsd3b2, Hsd3b3, Hsd3b4, Hsd3b5, Hsd3b6, Hsd3b9, Lhb